S-adenosylmethioninamine biosynthesis in Saccharolobus islandicus REY15A

Class: Amine and polyamine biosynthesis. Proteins placed by automatic annotation (unreviewed entries).

Sub-pathway: S-adenosylmethioninamine from S-adenosyl-L-methionine
Step 1 of 1: adenosylmethionine decarboxylase (EC 4.1.1.50). Genes: speH (SiRe_1421, F0NIC3)
  S-adenosyl-L-methionine + H(+) = S-adenosyl 3-(methylsulfanyl)propylamine + CO2 [RHEA:15981]
